One subsystem of EMBL GEMs Leifsonia rubra CMS 76R, a genome-scale metabolic model of Leifsonia rubra CMS 76R: 8 reactions and 6 genes.
The model file names no subsystems; reactions are grouped by the subsystem or pathway that their identifiers have in BiGG, VMH, KEGG or MetaCyc, so a group may be only a fragment of its pathway.

1. 4 hydroxyphenylacetate 3 monooxygenase FADH2, EC 1.14.14.9
   FADH2 + O2 + 4-Hydroxyphenylacetate => FAD + H2O + 3-4-Dihydroxyphenylacetate  (cytosol)
   Genes: WP_035898362.1

2. 3 4 dihydroxyphenylacetate 2 3 dioxygenase, EC 1.13.11.15
   O2 + 3-4-Dihydroxyphenylacetate => H+ + 2-Hydroxy-5-carboxymethylmuconate-Semialdehyde  (cytosol)
   Genes: WP_021810046.1

3. 4 carboxy 2 hydroxymuconate 6 semialdehyde dehydrogenase, EC 1.2.1.60
   H2O + NAD+ + 2-Hydroxy-5-carboxymethylmuconate-Semialdehyde => 2 H+ + NADH + 5-Carboxymethyl-2-hydroxymuconate  (cytosol)
   Genes: WP_021810045.1

4. 5 carboxymethyl 2 hydroxymuconate delta isomerase, EC 5.3.3.10
   5-Carboxymethyl-2-hydroxymuconate => 5-Carboxy-2-oxohept-3-enedioate  (cytosol)

5. 5 carboxy 2 oxohept 3 enedioate decarboxylation
   H+ + 5-Carboxy-2-oxohept-3-enedioate => CO2 + 2-Hydroxyhepta-2-4-dienedioate  (cytosol)
   Genes: WP_021808214.1 or WP_035897975.1

6. 2hh24dd hydratase
   H2O + 2-Hydroxyhepta-2-4-dienedioate => 4-Hydroxy-2-ketopimelate  (cytosol)

7. 4h2kpi Lyase, EC 4.1.2.52
   4-Hydroxy-2-ketopimelate => Pyruvate + Succinic semialdehyde  (cytosol)

8. 4 hydroxyphenylacetate 3 monooxygenase nadh, EC 1.14.14.9
   H+ + NADH + O2 + 4-Hydroxyphenylacetate => H2O + NAD+ + 3-4-Dihydroxyphenylacetate  (cytosol)
   Genes: WP_021810343.1 or WP_035898362.1

Subsystem: 4 hydroxyphenylacetate catabolism